Organism: Ophiocordyceps polyrhachis-furcata BCC 54312. Proteins placed by automatic annotation (unreviewed entries).

Sub-pathway: phosphatidylglycerol from CDP-diacylglycerol
Step 1 of 2: CDP-diacylglycerol--glycerol-3-phosphate 1-phosphatidyltransferase (EC 2.7.8.5). Genes: L249_7776 (A0A367LA78)
  a CDP-1,2-diacyl-sn-glycerol + sn-glycerol 3-phosphate = a 1,2-diacyl-sn-glycero-3-phospho-(1'-sn-glycero-3'-phosphate) + CMP + H(+) [RHEA:12593]

Pathway: phosphatidylglycerol biosynthesis (phospholipid metabolism) in Ophiocordyceps polyrhachis-furcata BCC 54312.
